MapMan bin: Cell cycle organisation > mitosis and meiosis > meiotic recombination > meiotic double strand break initiation > accessory protein (PRD3/PAIR1)
Species: Setaria italica
Database: MapMan bin assignment (PLAZA 5.0)
Identifier: 13.3.5.2.4
Parent bin: Cell cycle organisation > mitosis and meiosis > meiotic recombination > meiotic double strand break initiation

Genes assigned to this bin (1):
- Seita.9G575900
